L-methionine biosynthesis via de novo pathway in Allopusillimonas soli

Class: Amino-acid biosynthesis. Proteins placed by automatic annotation (unreviewed entries).

Sub-pathway: L-homoserine from L-aspartate
Step 1 of 3: aspartate kinase (EC 2.7.2.4). Genes: H0A68_17535 (A0A853FCX9)
  L-aspartate + ATP = 4-phospho-L-aspartate + ADP [RHEA:23776]
Step 2 of 3: aspartate-semialdehyde dehydrogenase (EC 1.2.1.11). Genes: asd (H0A68_08430, A0A853FA94)
  L-aspartate 4-semialdehyde + phosphate + NADP(+) = 4-phospho-L-aspartate + NADPH + H(+) [RHEA:24284]

Sub-pathway: L-methionine from L-homocysteine (MetE route)
Step 1 of 1: 5-methyltetrahydropteroyltriglutamate--homocysteine S-methyltransferase (EC 2.1.1.14). Genes: metE (H0A68_08615, A0A853FA07)
  5-methyltetrahydropteroyltri-L-glutamate + L-homocysteine = tetrahydropteroyltri-L-glutamate + L-methionine [RHEA:21196]

Sub-pathway: L-methionine from L-homocysteine (MetH route)
Step 1 of 1: methionine synthase (EC 2.1.1.13). Genes: metH (H0A68_12040, A0A853FCE4)
  (6S)-5-methyl-5,6,7,8-tetrahydrofolate + L-homocysteine = (6S)-5,6,7,8-tetrahydrofolate + L-methionine [RHEA:11172]

Sub-pathway: O-succinyl-L-homoserine from L-homoserine
Step 1 of 1: homoserine O-succinyltransferase (EC 2.3.1.46). Genes: metXS (H0A68_05010, A0A853F6N2)
  L-homoserine + succinyl-CoA = O-succinyl-L-homoserine + CoA [RHEA:22008]

Not placed at a step:
Other members. Genes: H0A68_16310 (A0A853FEV6)
